Urea degradation in Cyanobacterium stanieri PCC 7202

Class: Nitrogen metabolism. Proteins placed by automatic annotation (unreviewed entries).

Sub-pathway: CO(2) and NH(3) from urea (urease route)
Step 1 of 1: urease (EC 3.5.1.5). Genes: ureA (Cyast_0096, K9YGT7), ureC (Cyast_1956, K9YM11)
  urea + 2 H2O + H(+) = hydrogencarbonate + 2 NH4(+) [RHEA:20557]
